Hydrogen sulfide biosynthesis in Paenibacillus faecis

Class: Sulfur metabolism. Proteins placed by automatic annotation (unreviewed entries).

Sub-pathway: sulfite from sulfate
Step 1 of 3: sulfate adenylyltransferase (EC 2.7.7.4). Genes: sat (FRY98_28260, A0A5D0CL67)
  sulfate + ATP + H(+) = adenosine 5'-phosphosulfate + diphosphate [RHEA:18133]

Sub-pathway: hydrogen sulfide from sulfite (NADPH route)
Step 1 of 1: assimilatory sulfite reductase (NADPH) (EC 1.8.1.2). Genes: cysI (FRY98_25455, A0A5D0CMV9)
  hydrogen sulfide + 3 NADP(+) + 3 H2O = sulfite + 3 NADPH + 4 H(+) [RHEA:13801]
